Streptomycin biosynthesis - Leptospirillum ferriphilum ML-04
KEGG pathway lfi00521
Organism: Leptospirillum ferriphilum ML-04 (Prokaryotes > Bacteria > Nitrospirota > Leptospirillum)
Projected from a reference pathway through KEGG orthologs, so not all of it need apply to this organism.
Class: Metabolism > Biosynthesis of other secondary metabolites

Streptomycin is an aminocyclitol-aminoglycoside antibiotic produced by Streptomyces griseus. Streptomycin consists of aminocyclitol (streptidine), 6-deoxyhexose (streptose), and N-methyl-L-glucosamine moieties, which are formed by independent biosynthetic pathways. All of the moieties are derived from D-glucose. The streptidine moiety is synthesized via myo-inositol, which is then oxidized at C-1 and transaminated to give scyllo-inosamine. After phosphorylation, the compound is transamidinated by arginine. The same procedure is repeated at the C-3 position. The streptose moiety is made from D-glucose via a dTDP-glucose pathway. The exact biosynthetic route for the N-methyl-L-glucosamine moiety is unknown, though the biosynthetic gene cluster have been proposed.

[dTDP-L-Rha biosynthesis, Glc-1P => dTDP-L-Rha (module M00793, complete in this genome)]
(1) D-Glucose 1-phosphate => dTDP-glucose. dTTP + D-Glucose 1-phosphate <=> Diphosphate + dTDP-glucose (R02328, EC 2.7.7.24). Catalysed by glucose-1-phosphate thymidylyltransferase: LFML04_0725.
(2) dTDP-glucose => dTDP-4-oxo-6-deoxy-D-glucose. dTDP-glucose <=> dTDP-4-oxo-6-deoxy-D-glucose + H2O (R06513, EC 4.2.1.46). Catalysed by dTDP-glucose 4,6-dehydratase: LFML04_0724.
(3) dTDP-4-oxo-6-deoxy-D-glucose <=> dTDP-4-dehydro-beta-L-rhamnose (R06514, EC 5.1.3.13). Catalysed by dTDP-4-dehydrorhamnose 3,5-epimerase: rfbC (LFML04_0726).
(4) dTDP-4-dehydro-beta-L-rhamnose => dTDP-L-rhamnose. dTDP-L-rhamnose + NADP+ <=> dTDP-4-dehydro-beta-L-rhamnose + NADPH + H+ (R02777, EC 1.1.1.133). Catalysed by dTDP-4-dehydrorhamnose reductase: LFML04_1567.

[Further reactions]
  D-Glucose 1-phosphate <=> D-Glucose 6-phosphate (R08639, EC 5.4.2.2). Catalysed by phosphoglucomutase: LFML04_1327; phosphomannomutase / phosphoglucomutase: LFML04_1021.
  1D-myo-Inositol 3-phosphate => myo-Inositol. 1D-myo-Inositol 3-phosphate + H2O <=> myo-Inositol + Orthophosphate (R01187, EC 3.1.3.25). Catalysed by myo-inositol-1(or 4)-monophosphatase: LFML04_2475.
  D-Glucose => D-Glucose 6-phosphate. ATP + D-Glucose <=> ADP + D-Glucose 6-phosphate (R00299, EC 2.7.1.2). Catalysed by glucokinase: glk (LFML04_1634).

[Compounds on the reference map, across all species]
D-Glucose; D-Glucose 6-phosphate; D-Glucose 1-phosphate; myo-Inositol; Streptomycin; dTDP-4-dehydro-beta-L-rhamnose; 2,4,6/3,5-Pentahydroxycyclohexanone; dTDP-glucose; Streptidine 6-phosphate; Streptomycin 6-phosphate; 1-Amino-1-deoxy-scyllo-inositol; Dihydrostreptomycin 6-phosphate; 1-Amino-1-deoxy-scyllo-inositol 4-phosphate; 1-Guanidino-1-deoxy-scyllo-inositol 4-phosphate; 1D-1-Guanidino-3-amino-1,3-dideoxy-scyllo-inositol; dTDP-L-rhamnose; dTDP-L-dihydrostreptose; 1D-myo-Inositol 3-phosphate; 1-Guanidino-1-deoxy-scyllo-inositol; 1D-1-Guanidino-1-deoxy-3-dehydro-scyllo-inositol; O-(1->4)-alpha-L-Dihydrostreptosyl-streptidine 6-phosphate; NDP-N-methyl-L-glucosamine; N1-Amidinostreptamine 6-phosphate; dTDP-4-oxo-6-deoxy-D-glucose

[Modules complete in this genome]
  dTDP-L-Rha biosynthesis, Glc-1P => dTDP-L-Rha (M00793)

[Related pathways]
  Polyketide sugar unit biosynthesis
